Pathway: Valine, leucine and isoleucine biosynthesis - Peptostreptococcus porci GAI11004
KEGG pathway ppoc00290
Organism: Peptostreptococcus porci GAI11004
Projected from a reference pathway through KEGG orthologs, so not all of it need apply to this organism.
Only part of this genome's gene assignments is listed here.
Class: Metabolism > Amino acid metabolism

[Reactions]
L-Threonine => 2-Oxobutanoate. L-Threonine <=> 2-Oxobutanoate + Ammonia (R00996, EC 4.3.1.19). Catalysed by threonine dehydratase: ilvA (GAI11004_06010).
